Coenzyme A biosynthesis in Halomonas daqiaonensis

Class: Cofactor biosynthesis. Proteins placed by automatic annotation (unreviewed entries).

Sub-pathway: CoA from (R)-pantothenate
Step 1 of 5: pantothenate kinase (EC 2.7.1.33). Genes: coaX (SAMN04488129_11691, A0A1H7TAG2)
  (R)-pantothenate + ATP = (R)-4'-phosphopantothenate + ADP + H(+) [RHEA:16373]
Step 3 of 5: phosphopantothenoylcysteine decarboxylase (EC 4.1.1.36); phosphopantothenate--cysteine ligase (CTP) (EC 6.3.2.5). Genes: coaBC (SAMN04488129_109100, A0A1H7PPL9)
  N-[(R)-4-phosphopantothenoyl]-L-cysteine + H(+) = (R)-4'-phosphopantetheine + CO2 [RHEA:16793]
  (R)-4'-phosphopantothenate + L-cysteine + CTP = N-[(R)-4-phosphopantothenoyl]-L-cysteine + CMP + diphosphate + H(+) [RHEA:19397]
Step 4 of 5: pantetheine-phosphate adenylyltransferase (EC 2.7.7.3). Genes: coaD (SAMN04488129_11245, A0A1H7RCL9)
  (R)-4'-phosphopantetheine + ATP + H(+) = 3'-dephospho-CoA + diphosphate [RHEA:19801]
Step 5 of 5: dephospho-CoA kinase (EC 2.7.1.24). Genes: coaE (SAMN04488129_101261, A0A1H7G1U2)
  3'-dephospho-CoA + ATP = ADP + CoA + H(+) [RHEA:18245]
